Organism: Cavenderia fasciculata. Proteins placed by automatic annotation (unreviewed entries).

Sub-pathway: protoheme from protoporphyrin-IX
Step 1 of 1: protoporphyrin ferrochelatase (EC 4.98.1.1). Genes: hemH (DFA_04341, F4PPB0)
  heme b + 2 H(+) = protoporphyrin IX + Fe(2+) [RHEA:22584]

Pathway: protoheme biosynthesis (porphyrin-containing compound metabolism) in Cavenderia fasciculata.
